MapMan bin: RNA processing > RNA 3'-end processing > snRNA maturation > DSP snRNA processing complex > component DSP2
Species: Triticum turgidum
Database: MapMan bin assignment (PLAZA 5.0)
Identifier: 16.3.2.1.2
Parent bin: RNA processing > RNA 3'-end processing > snRNA maturation > DSP snRNA processing complex

Genes assigned to this bin (2):
- TRITD4Bv1G042830
- TRITD4Av1G159670
